Organism: Melospiza melodia. Proteins placed by automatic annotation (unreviewed entries).

Other members. Genes: Phkb (MELMEL_R13163, A0A7K4PDG9), Phka2_0 (MELMEL_R06060, A0A7K4PXZ9), Phka2_1 (MELMEL_R16744, A0A7K4PY38)

Pathway: glycogen metabolism (glycan biosynthesis) in Melospiza melodia.
